Schizosaccharomyces_pombe (Yeast-Species-GEMs, models): Monobactam biosynthesis
Organism: Schizosaccharomyces pombe
3 reactions and 3 genes.

reaction | equation | compartment | EC | gene rule | PMID
aspartate kinase | ATP + L-aspartate -> 4-phospho-L-aspartate + ADP | cytoplasm | 2.7.2.4 | AK_SCHPO | -
aspartate-semialdehyde dehydrogenase | 4-phospho-L-aspartate + H+ + NADPH -> L-aspartate 4-semialdehyde + NADP(+) + phosphate | cytoplasm | 1.2.1.11 | DHAS_SCHPO | -
sulfate adenylyltransferase | ATP + H+ + sulphate -> 5'-adenylyl sulfate + diphosphate | cytoplasm | 2.7.7.4 | MET3_SCHPO | -

Genes: AK_SCHPO, DHAS_SCHPO, MET3_SCHPO